Pantothenate/CoA biosynthesis in Haematobacter massiliensis OT1

Genome GCF_004328555.1 (Alphaproteobacteria); 6 of 13 orthologous groups present.

- PanB, Ketopantoate hydroxymethyltransferase (COG0413; EC 2.1.2.11): HmaOT1_RS18280 (WP_035711757.1, 293 aa)
- PanC, Pantothenate synthetase (pantoate--beta-alanine ligase, AMP-forming) (COG0414; EC 6.3.2.1): HmaOT1_RS18285 (WP_051911203.1, 291 aa)
- CoaA, Pantothenate kinase (COG1072; EC 2.7.1.33): HmaOT1_RS17025 (WP_035711032.1, 208 aa)
- CoaBC, Phosphopantothenoylcysteine synthetase (COG0452; EC 4.1.1.36;EC 6.3.2.5): HmaOT1_RS05680 (WP_035713037.1, 398 aa)
- CoaD, Phosphopantetheine adenylyltransferase (COG0669; EC 2.7.7.3): HmaOT1_RS06880 (WP_035712766.1, 163 aa)
- CoaE, Dephospho-CoA kinase (COG0237; EC 2.7.1.24): HmaOT1_RS13770 (WP_035712455.1, 201 aa)
Not found in this genome: PanE (COG1893), PanD (COG0853), GadA (COG0076), aPPS (COG1701), PanK (COG5146), PoK (COG1829), CAB4 (COG1019)
